Hexose metabolism in Sphingomonas trueperi

Class: Carbohydrate metabolism. Proteins placed by automatic annotation (unreviewed entries).

Member: aldose 1-epimerase (EC 5.1.3.3). Genes: GGR89_000213 (A0A7X5XV55), GGR89_003053 (A0A7X6BEA6)
  alpha-D-glucose = beta-D-glucose [RHEA:10264]
